A KEGG organism pathway
Organism: Pituophis catenifer annectens (San Diego gophersnake) (Eukaryotes > Animals > Reptiles > Squamata)
Genes are placed on KEGG's reference pathway by orthology. The organism may not use every step.

[Interactions and regulation (reference wiring, genes placed by orthology)]
  3',5'-Cyclic AMP activates RAPGEF2 and PRKACA/PRKACB.
  RAPGEF2 activates HRAS group (HRAS, KRAS, NRAS, RRAS2, MRAS).
  HRAS group activates BRAF, RAF1 and ARAF.
  HRAS group is linked to MAP3K1 (relation type not given).
  ARAF activates MAP2K1 and 139317575 [MAP2K2] by phosphorylation.
  139317575 [MAP2K2] phosphorylates MAPK1/139317529 [ERK].
  MAPK1/139317529 [ERK] binds LAMTOR3.
  MAPK1/139317529 [ERK] phosphorylates STMN1, 139307939 [PLA2G4]/139307941 [PLA2G4], MKNK2/MKNK1, RPS6KA3 group (RPS6KA3, RPS6KA1, RPS6KA2, RPS6KA6), ELK1, ELK4 and the complex of MYC + MAX.
  LAMTOR3 binds MAP2K1 and 139317575 [MAP2K2].
  MAP2K1 phosphorylates MAPK1/139317529 [ERK].
  RPS6KA3 group phosphorylates ATF4.
  MKNK2/MKNK1 phosphorylates ATF4.
  RAF1 phosphorylates MAP2K1 and 139317575 [MAP2K2].
  BRAF phosphorylates MAP2K1 and 139317575 [MAP2K2].
  MAP3K1 phosphorylates CHUK/IKBKG, MAP2K4, MAP2K1 and 139317575 [MAP2K2].
  CHUK/IKBKG acts indirectly on NFKB1 group (NFKB1, NFKB2, RELA, RELB).
  MAP2K4 binds MAPK8IP3, CRKL/CRK, FLNA and ARRB1/ARRB2.
  MAP2K4 phosphorylates MAPK9/MAPK8/MAPK10.
  MAPK8IP3 binds MAP3K1.
  MAPK9/MAPK8/MAPK10 binds MAPK8IP3 and CRKL/CRK.
  MAPK9/MAPK8/MAPK10 phosphorylates JUN/FOS, JUND, ELK1 and TP53.
  MAPK9/MAPK8/MAPK10 inhibits NFATC1 and NFATC3/139326877 [NFATC3] by phosphorylation.
  PRKACA/PRKACB phosphorylates RAP1A/RAP1B.
  RAP1A/RAP1B activates BRAF.
  Diacylglycerol activates PRKCA/PRKCB and PRKACA/PRKACB.
  PRKCA/PRKCB phosphorylates HRAS group and RAF1.
  CACNA1A group (CACNA1A, CACNA1B, CACNA1C, CACNA1D, CACNA1E, CACNA1F, CACNA1G, CACNA1H, CACNA1I, CACNA1S, CACNA2D1, CACNA2D2, CACNA2D3, CACNA2D4, CACNG1, CACNG2, CACNG3, CACNG4, CACNG5, CACNG7, CACNG8) is linked to RASGRF1/RASGRF2 and RASGRP1 group (RASGRP1, RASGRP2, RASGRP3, RASGRP4) via Calcium cation.
  RASGRP1 group activates HRAS group.
  RASGRF1/RASGRF2 activates HRAS group.
  EGF group (EGF, FGF1, FGF2, FGF22, FGF10, FGF9, FGF8, FGF20, FGF5, FGF16, FGF7, FGF18, FGF4, FGF3, FGF19, FGF23, NGF, BDNF, NTF3, INS, IGF1, IGF2, PDGFA, PDGFB, PDGFD, PDGFC, CSF1, KITLG, VEGFA, VEGFB, PGF, VEGFC, HGF, ANGPT1, ANGPT2, ANGPT4, EFNA2, EFNA5, EFNA1, GDNF, NRTN, ARTN, 139321307 [VEGFA], 139321224 [ANGPT2], 139321783 [EFNA]) activates ERBB3 group (ERBB3, ERBB4, FGFR1, FGFR2, FGFR3, FGFR4, NTRK1, NTRK2, INSR, IGF1R, PDGFRA, PDGFRB, CSF1R, FLT3, FLT1, FLT4, KDR, MET, TEK, EPHA2, RET, 139322860 [FLT1]).
  GNA12/GNG12 activates RASA2.
  RASA2 inhibits HRAS group.
  SOS1/SOS2 binds GRB2.
  SOS1/SOS2 activates HRAS group.
  GRB2 binds ERBB3 group.
  NF1 inhibits HRAS group.
  RASA1 inhibits HRAS group.
  PTPRR/PTPN5/PTPN7 inhibits MAPK1/139317529 [ERK] by dephosphorylation.
  DUSP1 group (DUSP1, DUSP7, DUSP4, DUSP5, DUSP16, DUSP2, DUSP8, DUSP6, DUSP10, 139322398 [DUSP10]) inhibits MAPK1/139317529 [ERK] by dephosphorylation.
  BOLA1 group (BOLA1, HSPA8, 139321435 [HSPA1_6_8], 139322151 [HSPA1_6_8]) inhibits MAPK9/MAPK8/MAPK10.
  PPP3CA/PPP3CC/PPP3R1 dephosphorylates NFATC1 and NFATC3/139326877 [NFATC3].
  The complex of SRF + ELK4 + ELK1 induces expression of FOS.
  SRF binds ELK1 and ELK4.
  RAC1 group (RAC1, CDC42, RAC2, RAC3) activates MAP3K1 and PAK1/PAK2.
  PAK1/PAK2 phosphorylates MAP3K2.
  MAP4K4/NRK phosphorylates MAP3K1.
  MAP4K3 phosphorylates MAP3K1.
  MAP3K9/MAP3K10/MAP3K21 phosphorylates MAP2K7.
  MAP2K7 binds MAPK8IP3.
  MAP2K7 phosphorylates MAPK9/MAPK8/MAPK10.
  PPM1A inhibits MAP2K3, MAP2K6, MAP2K7 and MAP2K4 by dephosphorylation.
  MAP2K6 phosphorylates MAPK13 group (MAPK13, MAPK14, MAPK11, MAPK12).
  MAPK13 group phosphorylates ATF2, ELK1, TP53, ELK4, DDIT3, MAX, MEF2C, MAPKAPK5, MAPKAPK2/MAPKAPK3, RPS6KA5/RPS6KA4 and CDC25B.
  RPS6KA5/RPS6KA4 phosphorylates ATF4.
  MAPKAPK2/MAPKAPK3 phosphorylates HSPB1 and ATF4.
  MAPKAPK5 phosphorylates HSPB1.
  MAP2K3 phosphorylates MAPK13 group.
  MAPK8IP1 binds MAPK9/MAPK8/MAPK10, MAP2K7, MAP3K11 and MAP4K1/139326964 [MAP4K1].
  MAP4K1/139326964 [MAP4K1] phosphorylates MAP3K11.
  MAP3K11 binds MAPK8IP3.
  MAP3K11 phosphorylates MAP2K7.
  DUSP7 group (DUSP7, DUSP4, DUSP5, DUSP16, DUSP2, DUSP8, DUSP10, 139322398 [DUSP10]) inhibits MAPK9/MAPK8/MAPK10 and MAPK13 group by dephosphorylation.
  MECOM inhibits MAPK9/MAPK8/MAPK10.
  139309344 [TNF] activates 139311000 [TNFRSF1A].
  139311000 [TNFRSF1A] is linked to TRADD (relation type not given).
  TRADD activates TRAF2/139309345 [TRAF2].
  TRADD indirectly activates CASP3.
  CASP3 activates STK4/STK3, PAK1/PAK2 and MAP3K1.
  TRAF2/139309345 [TRAF2] activates MAP4K2, MAP3K5, MAP3K1 and TAB1.
  TAB1 activates MAP3K7.
  MAP3K7 phosphorylates CHUK/IKBKG, MAP2K3, MAP2K6 and NLK.
  MAP3K5 phosphorylates MAP2K3 and MAP2K6.
  FASLG activates FAS.
  FAS activates DAXX.
  DAXX activates MAP3K5.
  TGFB1/TGFB2/TGFB3 activates TGFBR2.
  TGFBR2 activates DAXX.
  IRAK1/IRAK4 indirectly activates TRAF6.
  TRAF6 binds TAB1.
  MAP3K12/MAP3K13 phosphorylates MAP2K7.
  MAP3K20 phosphorylates MAP2K7.
  MAP3K6 phosphorylates MAP2K3 and MAP2K6.
  AKT1/AKT2/AKT3 inhibits MAP3K5 and MAP2K4 by phosphorylation.
  PTPRR/PTPN5/PTPN7 inhibits MAPK9/MAPK8/MAPK10 and MAPK13 group by dephosphorylation.
  GADD45B/GADD45G/GADD45A activates MAP3K4.
  MAP3K4 activates MAP2K3 and MAP2K6 by phosphorylation.
  TAB2 binds TRAF6.
  TAB2 activates MAP3K7.
  TAOK2/TAOK3/139327004 [TAO] activates MAP2K3 and MAP2K6 by phosphorylation.
  PPM1B inhibits MAP3K7 by dephosphorylation.
  PPP5C inhibits MAP3K5 by dephosphorylation.
  MAP2K5 phosphorylates MAPK7.
  MAPK7 phosphorylates NR4A1.

[Genes]
  CASP3 (139320088): caspase 3 [K02187; EC 3.4.22.56]
  DAXX (139311723): death-associated protein 6 [K02308]
  NFKB1 (139320752): (RefSeq) nuclear factor NF-kappa-B p105 subunit [K02580]
  NGF (139314288): nerve growth factor, beta [K02582]
  PRKCA (139310565): (RefSeq) protein kinase C alpha type [K02677; EC 2.7.11.13]
  HRAS (139308756): (RefSeq) GTPase HRas isoform X1 [K02833]
  SOS1 (139308624): son of sevenless [K03099]
  SOS2 (139316385): son of sevenless [K03099]
  139309344: tumor necrosis factor superfamily, member 2 [K03156]
  139311000: tumor necrosis factor receptor superfamily member 1A [K03158]
  TRADD (139323626): tumor necrosis factor receptor type 1-associated DEATH domain protein [K03171]
  139309345: TNF receptor-associated factor 2 [K03173; EC 2.3.2.27]
  TRAF2 (139325827): TNF receptor-associated factor 2 [K03173; EC 2.3.2.27]
  TRAF6 (139307859): TNF receptor-associated factor 6 [K03175; EC 2.3.2.27]
  NTRK1 (139322164): (RefSeq) LOW QUALITY PROTEIN: high affinity nerve growth factor receptor [K03176; EC 2.7.10.1]
  139321435: heat shock cognate 71 kDa protein-like [K03283]
  BOLA1 (139322149): (RefSeq) bolA-like protein 1 [K03283]
  139322151: heat shock 70 kDa protein 1-like [K03283]
  HSPA8 (139323173): (RefSeq) heat shock cognate 71 kDa protein [K03283]
  CACNA1A (139312533): voltage-dependent calcium channel P/Q type alpha-1A [K04344]
  PRKACA (139312536): (RefSeq) cAMP-dependent protein kinase catalytic subunit alpha isoform X1 [K04345; EC 2.7.11.11]
  PRKACB (139315170): (RefSeq) cAMP-dependent protein kinase catalytic subunit beta [K04345; EC 2.7.11.11]
  GNA12 (139325184): (RefSeq) guanine nucleotide-binding protein subunit alpha-12 [K04346]
  GNG12 (139313975): (RefSeq) guanine nucleotide-binding protein G(I)\/G(S)\/G(O) subunit gamma-12 [K04347]
  PPP3CA (139320078): serine/threonine-protein phosphatase 2B catalytic subunit [K04348; EC 3.1.3.16]
  PPP3CC (139323014): serine/threonine-protein phosphatase 2B catalytic subunit [K04348; EC 3.1.3.16]
  RASGRF1 (139323971): Ras-specific guanine nucleotide-releasing factor 1 [K04349]
  RASGRP1 (139307986): RAS guanyl-releasing protein 1 [K04350]
  RASA1 (139313265): Ras GTPase-activating protein 1 [K04352]
  RAP1A (139315362): Ras-related protein Rap-1A [K04353]
  BDNF (139327649): brain-derived neurotrophic factor [K04355]
  NTF3 (139319579): neurotrophin 3 [K04356]
  EGF (139320260): epidermal growth factor [K04357]
  FGF22 (139308276): fibroblast growth factor [K04358]
  FGF10 (139311469): fibroblast growth factor [K04358]
  FGF9 (139317013): fibroblast growth factor [K04358]
  FGF8 (139318259): fibroblast growth factor [K04358]
  FGF20 (139320432): fibroblast growth factor [K04358]
  FGF5 (139320462): fibroblast growth factor [K04358]
  FGF16 (139322690): fibroblast growth factor [K04358]
  FGF7 (139324061): fibroblast growth factor [K04358]
  FGF18 (139326053): fibroblast growth factor [K04358]
  FGF4 (139327673): fibroblast growth factor [K04358]
  FGF3 (139327674): fibroblast growth factor [K04358]
  PDGFA (139325464): platelet-derived growth factor subunit A [K04359]
  NTRK2 (139311238): (RefSeq) BDNF/NT-3 growth factors receptor isoform X1 [K04360; EC 2.7.10.1]
  FGFR1 (139323161): (RefSeq) fibroblast growth factor receptor 1 isoform X1 [K04362; EC 2.7.10.1]
  PDGFRA (139320570): (RefSeq) platelet-derived growth factor receptor alpha [K04363; EC 2.7.10.1]
  GRB2 (139312629): growth factor receptor-bound protein 2 [K04364]
  BRAF (139319948): (RefSeq) serine/threonine-protein kinase B-raf isoform X1 [K04365; EC 2.7.11.1]
  RAF1 (139312307): (RefSeq) RAF proto-oncogene serine/threonine-protein kinase isoform X1 [K04366; EC 2.7.11.1]
  MAP2K1 (139323965): (RefSeq) dual specificity mitogen-activated protein kinase kinase 1 [K04368; EC 2.7.12.2]
  139317575: dual specificity mitogen-activated protein kinase kinase 2 isoform X1 [K04369; EC 2.7.12.2]
  LAMTOR3 (139320325): ragulator complex protein LAMTOR3 [K04370]
  139317529: mitogen-activated protein kinase 1 isoform X1 [K04371; EC 2.7.11.24]
  MAPK1 (139322247): (RefSeq) mitogen-activated protein kinase 1 [K04371; EC 2.7.11.24]
  MKNK2 (139308295): (RefSeq) MAP kinase-interacting serine/threonine-protein kinase 2 [K04372; EC 2.7.11.1]
  MKNK1 (139314063): (RefSeq) MAP kinase-interacting serine/threonine-protein kinase 1 [K04372; EC 2.7.11.1]
  RPS6KA3 (139317053): (RefSeq) ribosomal protein S6 kinase alpha-3 isoform X1 [K04373; EC 2.7.11.1]
  RPS6KA1 (139321454): (RefSeq) ribosomal protein S6 kinase alpha-1 [K04373; EC 2.7.11.1]
  RPS6KA2 (139322275): (RefSeq) ribosomal protein S6 kinase alpha-2 isoform X1 [K04373; EC 2.7.11.1]
  RPS6KA6 (139322799): (RefSeq) ribosomal protein S6 kinase alpha-6 [K04373; EC 2.7.11.1]
  ATF4 (139319059): (RefSeq) cyclic AMP-dependent transcription factor ATF-4 [K04374]
  ELK1 (139310837): (RefSeq) ETS domain-containing protein Elk-1 [K04375]
  ELK4 (139314217): (RefSeq) ETS domain-containing protein Elk-4 [K04376]
  MYC (139315625): (RefSeq) myc proto-oncogene protein [K04377]
  SRF (139308644): (RefSeq) serum response factor isoform X1 [K04378]
  FOS (139314937): (RefSeq) protein c-Fos [K04379]
  STMN1 (139321452): stathmin 1 [K04381]
  TGFBR2 (139310263): (RefSeq) TGF-beta receptor type-2 [K04388; EC 2.7.11.30]
  FASLG (139313737): (RefSeq) tumor necrosis factor ligand superfamily member 6 [K04389]
  FAS (139318716): tumor necrosis factor receptor superfamily member 6 [K04390]
  RAC1 (139325472): (RefSeq) ras-related C3 botulinum toxin substrate 1 isoform X1 [K04392]
  CDC42 (139326110): (RefSeq) cell division control protein 42 homolog isoform X1 [K04393]
  GADD45B (139308431): (RefSeq) growth arrest and DNA damage-inducible protein GADD45 beta [K04402]
  GADD45G (139311268): (RefSeq) growth arrest and DNA damage-inducible protein GADD45 gamma [K04402]
  GADD45A (139315193): (RefSeq) growth arrest and DNA damage-inducible protein GADD45 alpha isoform X1 [K04402]
  TAB1 (139319912): TAK1-binding protein 1 [K04403]
  TAB2 (139308805): TAK1-binding protein 2 [K04404]
  MAP4K3 (139308625): (RefSeq) mitogen-activated protein kinase kinase kinase kinase 3 isoform X1 [K04406; EC 2.7.11.1]
  MAP4K4 (139316533): (RefSeq) mitogen-activated protein kinase kinase kinase kinase 4 [K04407; EC 2.7.11.1]
  NRK (139322623): (RefSeq) nik-related protein kinase [K04407; EC 2.7.11.1]
  MAP4K1 (139320874): (RefSeq) mitogen-activated protein kinase kinase kinase kinase 1 [K04408; EC 2.7.11.1]
  139326964: mitogen-activated protein kinase kinase kinase kinase 1-like [K04408; EC 2.7.11.1]
  PAK1 (139317129): (RefSeq) serine/threonine-protein kinase PAK 1 [K04409; EC 2.7.11.1]
  PAK2 (139317787): (RefSeq) serine/threonine-protein kinase PAK 2 [K04410; EC 2.7.11.1]
  STK4 (139314387): (RefSeq) serine/threonine-protein kinase 4 [K04411]
  STK3 (139314665): (RefSeq) serine/threonine-protein kinase 3 isoform X1 [K04412]
  MAP4K2 (139322465): (RefSeq) LOW QUALITY PROTEIN: mitogen-activated protein kinase kinase kinase kinase 2 [K04414; EC 2.7.11.1]
  MAP3K1 (139311442): (RefSeq) mitogen-activated protein kinase kinase kinase 1 [K04416; EC 2.7.11.25]
  MAP3K9 (139307919): (RefSeq) mitogen-activated protein kinase kinase kinase 9 isoform X1 [K04417; EC 2.7.11.25]
  MAP3K10 (139321301): (RefSeq) LOW QUALITY PROTEIN: mitogen-activated protein kinase kinase kinase 10 [K04418; EC 2.7.11.25]
  MAP3K11 (139322250): (RefSeq) mitogen-activated protein kinase kinase kinase 11 [K04419; EC 2.7.11.25]
  MAP3K2 (139327307): (RefSeq) mitogen-activated protein kinase kinase kinase 2 [K04420; EC 2.7.11.25]
  MAP3K13 (139318811): (RefSeq) mitogen-activated protein kinase kinase kinase 13 [K04422; EC 2.7.11.25]
  MAP3K12 (139310724): (RefSeq) mitogen-activated protein kinase kinase kinase 12 [K04423; EC 2.7.11.25]
  MAP3K20 (139311277): (RefSeq) mitogen-activated protein kinase kinase kinase 20 isoform X1 [K04424; EC 2.7.11.25]
  MAP3K6 (139321421): (RefSeq) mitogen-activated protein kinase kinase kinase 6 [K04425; EC 2.7.11.25]
  MAP3K5 (139308821): (RefSeq) mitogen-activated protein kinase kinase kinase 5 [K04426; EC 2.7.11.25]
  MAP3K7 (139308897): (RefSeq) mitogen-activated protein kinase kinase kinase 7 isoform X1 [K04427; EC 2.7.11.25]
  MAP3K4 (139308775): (RefSeq) mitogen-activated protein kinase kinase kinase 4 isoform X1 [K04428; EC 2.7.11.25]
  TAOK2 (139317507): (RefSeq) serine/threonine-protein kinase TAO2 isoform X1 [K04429; EC 2.7.11.1]
  TAOK3 (139322495): (RefSeq) serine/threonine-protein kinase TAO3 isoform X1 [K04429; EC 2.7.11.1]
  139327004: serine/threonine-protein kinase TAO2-like [K04429; EC 2.7.11.1]
  MAP2K4 (139312581): (RefSeq) dual specificity mitogen-activated protein kinase kinase 4 isoform X1 [K04430; EC 2.7.12.2]
  MAP2K7 (139312535): (RefSeq) dual specificity mitogen-activated protein kinase kinase 7 [K04431; EC 2.7.12.2]
  MAP2K3 (139325521): (RefSeq) dual specificity mitogen-activated protein kinase kinase 3 isoform X1 [K04432; EC 2.7.12.2]
  MAP2K6 (139312701): (RefSeq) dual specificity mitogen-activated protein kinase kinase 6 isoform X1 [K04433; EC 2.7.12.2]
  MAPK8IP1 (139307876): mitogen-activated protein kinase 8 interacting protein 1 [K04434]
  MAPK8IP3 (139325511): mitogen-activated protein kinase 8 interacting protein 3 [K04436]
  FLNA (139312933): (RefSeq) filamin-A isoform X1 [K04437]
  CRKL (139322309): C-crk adapter molecule crk [K04438]
  CRK (139326528): C-crk adapter molecule crk [K04438]
  ARRB1 (139316845): beta-arrestin [K04439]
  ARRB2 (139324918): beta-arrestin [K04439]
  MAPK9 (139312456): (RefSeq) mitogen-activated protein kinase 9 [K04440; EC 2.7.11.24]
  MAPK8 (139316610): (RefSeq) mitogen-activated protein kinase 8 isoform X1 [K04440; EC 2.7.11.24]
  MAPK10 (139320656): (RefSeq) mitogen-activated protein kinase 10 isoform X1 [K04440; EC 2.7.11.24]
  MAPK13 (139314151): (RefSeq) mitogen-activated protein kinase 13 [K04441; EC 2.7.11.24]
  MAPK14 (139315298): (RefSeq) mitogen-activated protein kinase 14 isoform X1 [K04441; EC 2.7.11.24]
  MAPK11 (139319027): (RefSeq) mitogen-activated protein kinase 11 [K04441; EC 2.7.11.24]
  MAPK12 (139319137): (RefSeq) mitogen-activated protein kinase 12 [K04441; EC 2.7.11.24]
  MAPKAPK5 (139321610): (RefSeq) MAP kinase-activated protein kinase 5 isoform X1 [K04442; EC 2.7.11.1]
  MAPKAPK2 (139315351): (RefSeq) MAP kinase-activated protein kinase 2 [K04443; EC 2.7.11.1]
  MAPKAPK3 (139309595): (RefSeq) MAP kinase-activated protein kinase 3 isoform X1 [K04444; EC 2.7.11.1]
  RPS6KA5 (139308074): (RefSeq) ribosomal protein S6 kinase alpha-5 isoform X1 [K04445; EC 2.7.11.1]
  NFATC1 (139315931): (RefSeq) nuclear factor of activated T-cells, cytoplasmic 1 isoform X1 [K04446]
  JUN (139315208): (RefSeq) transcription factor Jun [K04448]
  JUND (139316699): (RefSeq) transcription factor JunD [K04449]
  ATF2 (139309870): (RefSeq) cyclic AMP-dependent transcription factor ATF-2 isoform X1 [K04450]
  TP53 (139324265): (RefSeq) LOW QUALITY PROTEIN: cellular tumor antigen p53 [K04451]
  DDIT3 (139312848): (RefSeq) DNA damage-inducible transcript 3 protein isoform X1 [K04452]
  MAX (139327365): (RefSeq) protein max isoform X1 [K04453]
  MEF2C (139313263): (RefSeq) myocyte-specific enhancer factor 2C isoform X1 [K04454]
  HSPB1 (139308518): (RefSeq) heat shock protein beta-1 [K04455]
  AKT1 (139315828): (RefSeq) RAC-alpha serine/threonine-protein kinase isoform X1 [K04456; EC 2.7.11.1]
  AKT2 (139320907): (RefSeq) RAC-beta serine/threonine-protein kinase isoform X1 [K04456; EC 2.7.11.1]
  AKT3 (139321723): (RefSeq) RAC-gamma serine/threonine-protein kinase [K04456; EC 2.7.11.1]
  PPM1A (139315965): protein phosphatase 1A [K04457; EC 3.1.3.16]
  PTPRR (139319076): receptor-type tyrosine-protein phosphatase R [K04458; EC 3.1.3.48]
  DUSP7 (139312339): dual specificity protein phosphatase [K04459; EC 3.1.3.16, 3.1.3.48]
  DUSP4 (139313099): dual specificity protein phosphatase [K04459; EC 3.1.3.16, 3.1.3.48]
  DUSP5 (139317992): dual specificity protein phosphatase [K04459; EC 3.1.3.16, 3.1.3.48]
  DUSP16 (139319049): dual specificity protein phosphatase [K04459; EC 3.1.3.16, 3.1.3.48]
  DUSP2 (139326540): dual specificity protein phosphatase [K04459; EC 3.1.3.16, 3.1.3.48]
  DUSP8 (139327554): dual specificity protein phosphatase [K04459; EC 3.1.3.16, 3.1.3.48]
  PPP5C (139321499): serine/threonine-protein phosphatase 5 [K04460; EC 3.1.3.16]
  PPM1B (139308657): protein phosphatase 1B [K04461; EC 3.1.3.16]
  MECOM (139318848): (RefSeq) histone-lysine N-methyltransferase MECOM isoform X1 [K04462; EC 2.1.1.367]
  MAP2K5 (139323852): (RefSeq) dual specificity mitogen-activated protein kinase kinase 5 isoform X1 [K04463; EC 2.7.12.2]
  MAPK7 (139326891): (RefSeq) mitogen-activated protein kinase 7 [K04464; EC 2.7.11.24]
  NR4A1 (139312762): (RefSeq) nuclear receptor subfamily 4immunitygroup A member 1 [K04465]
  CHUK (139316438): (RefSeq) inhibitor of nuclear factor kappa-B kinase subunit alpha isoform X1 [K04467; EC 2.7.11.10]
  NLK (139308491): (RefSeq) serine/threonine-protein kinase NLK isoform X1 [K04468; EC 2.7.11.24]
  NFKB2 (139318000): (RefSeq) nuclear factor NF-kappa-B p100 subunit isoform X1 [K04469]
  INS (139327558): insulin [K04526]
  INSR (139316616): (RefSeq) insulin receptor [K04527; EC 2.7.10.1]
  IRAK1 (139312939): (RefSeq) interleukin-1 receptor-associated kinase 1 isoform X1 [K04730; EC 2.7.11.1]
  IRAK4 (139319969): (RefSeq) interleukin-1 receptor-associated kinase 4 [K04733; EC 2.7.11.1]
  RELA (139321545): (RefSeq) transcription factor p65 [K04735]
  CACNA1B (139325565): voltage-dependent calcium channel N type alpha-1B [K04849]
  CACNA1C (139319046): voltage-dependent calcium channel L type alpha-1C [K04850]
  CACNA1D (139312295): voltage-dependent calcium channel L type alpha-1D [K04851]
  CACNA1E (139315031): voltage-dependent calcium channel R type alpha-1E [K04852]
  CACNA1F (139310294): voltage-dependent calcium channel L type alpha-1F [K04853]
  CACNA1G (139310494): voltage-dependent calcium channel T type alpha-1G [K04854]
  CACNA1H (139325310): voltage-dependent calcium channel T type alpha-1H [K04855]
  CACNA1I (139319701): voltage-dependent calcium channel T type alpha-1I [K04856]
  CACNA1S (139315292): voltage-dependent calcium channel L type alpha-1S [K04857]
  CACNA2D1 (139319524): voltage-dependent calcium channel alpha-2/delta-1 [K04858]
  CACNA2D2 (139309600): voltage-dependent calcium channel alpha-2/delta-2 [K04859]
  CACNA2D3 (139309542): voltage-dependent calcium channel alpha-2/delta-3 [K04860]
  CACNA2D4 (139319922): voltage-dependent calcium channel alpha-2/delta-4 [K04861]
  CACNG1 (139310568): voltage-dependent calcium channel gamma-1 [K04866]
  CACNG2 (139319504): voltage-dependent calcium channel gamma-2 [K04867]
  CACNG3 (139325302): voltage-dependent calcium channel gamma-3 [K04868]
  CACNG4 (139310567): voltage-dependent calcium channel gamma-4 [K04869]
  CACNG5 (139310566): voltage-dependent calcium channel gamma-5 [K04870]
  CACNG7 (139324708): voltage-dependent calcium channel gamma-7 [K04872]
  CACNG8 (139324647): voltage-dependent calcium channel gamma-8 [K04873]
  ERBB3 (139312721): (RefSeq) receptor tyrosine-protein kinase erbB-3 [K05084; EC 2.7.10.1]
  ERBB4 (139309081): (RefSeq) LOW QUALITY PROTEIN: receptor tyrosine-protein kinase erbB-4 [K05085; EC 2.7.10.1]
  IGF1R (139324154): (RefSeq) insulin-like growth factor 1 receptor [K05087; EC 2.7.10.1]
  PDGFRB (139309693): (RefSeq) platelet-derived growth factor receptor beta [K05089; EC 2.7.10.1]
  CSF1R (139310231): (RefSeq) macrophage colony-stimulating factor 1 receptor [K05090; EC 2.7.10.1]
  FLT3 (139316990): (RefSeq) receptor-type tyrosine-protein kinase FLT3 [K05092; EC 2.7.10.1]
  FGFR2 (139318328): (RefSeq) fibroblast growth factor receptor 2 isoform X1 [K05093; EC 2.7.10.1]
  FGFR3 (139316521): (RefSeq) fibroblast growth factor receptor 3 isoform X1 [K05094; EC 2.7.10.1]
  FGFR4 (139312403): (RefSeq) fibroblast growth factor receptor 4 isoform X1 [K05095; EC 2.7.10.1]
  FLT1 (139316816): (RefSeq) vascular endothelial growth factor receptor 1 [K05096; EC 2.7.10.1]
  139322860: vascular endothelial growth factor receptor kdr-like [K05096; EC 2.7.10.1]
  FLT4 (139309695): (RefSeq) vascular endothelial growth factor receptor 3 [K05097; EC 2.7.10.1]
  KDR (139320568): (RefSeq) vascular endothelial growth factor receptor 2 [K05098; EC 2.7.10.1]
  MET (139319020): (RefSeq) hepatocyte growth factor receptor [K05099; EC 2.7.10.1]
  EPHA2 (139326102): (RefSeq) LOW QUALITY PROTEIN: ephrin type-A receptor 2 [K05103; EC 2.7.10.1]
  TEK (139311156): (RefSeq) angiopoietin-1 receptor [K05121; EC 2.7.10.1]
  RET (139318789): (RefSeq) proto-oncogene tyrosine-protein kinase receptor Ret [K05126; EC 2.7.10.1]
  VEGFA (139308708): vascular endothelial growth factor A [K05448]
  139321307: vascular endothelial growth factor A [K05448]
  VEGFB (139321771): vascular endothelial growth factor A [K05448]
  VEGFC (139320317): vascular endothelial growth factor C/D [K05449]
  PDGFD (139317051): platelet derived growth factor C/D [K05450]
  PDGFC (139320287): platelet derived growth factor C/D [K05450]
  GDNF (139311492): glial cell derived neurotrophic factor [K05452]
  CSF1 (139314122): macrophage colony-stimulating factor 1 [K05453]
  IGF1 (139319007): insulin-like growth factor 1 [K05459]
  HGF (139319266): hepatocyte growth factor [K05460]
  KITLG (139319614): KIT ligand [K05461]
  EFNA2 (139308344): ephrin-A [K05462]
  EFNA5 (139311328): ephrin-A [K05462]
  EFNA1 (139321782): ephrin-A [K05462]
  139321783: ephrin-A [K05462]
  ANGPT1 (139314649): angiopoietin 1 [K05465]
  139321224: angiopoietin 2 [K05466]
  ANGPT2 (139325157): angiopoietin 2 [K05466]
  ANGPT4 (139314576): angiopoietin 4 [K05467]
  CDC25B (139320015): (RefSeq) M-phase inducer phosphatase 2 isoform X1 [K05866; EC 3.1.3.48]
  PPP3R1 (139309016): serine/threonine-protein phosphatase 2B regulatory subunit [K06268]
  IKBKG (139312951): (RefSeq) NF-kappa-B essential modulator isoform X1 [K07210]
  KRAS (139319015): GTPase KRas [K07827]
  NRAS (139314278): (RefSeq) GTPase NRas [K07828]
  RRAS2 (139327597): (RefSeq) ras-related protein R-Ras2 [K07830]
  MRAS (139327303): Ras-related protein M-Ras [K07831]
  RAP1B (139319311): (RefSeq) ras-related protein Rap-1b [K07836]
  RAC2 (139319779): Ras-related C3 botulinum toxin substrate 2 [K07860]
  RAC3 (139310503): Ras-related C3 botulinum toxin substrate 3 [K07861]
  RAPGEF2 (139320632): Rap guanine nucleotide exchange factor 2 [K08018]
  NF1 (139308486): neurofibromin 1 [K08052]
  RASA2 (139318106): Ras GTPase-activating protein 2 [K08053]
  ARAF (139312882): (RefSeq) serine/threonine-protein kinase A-Raf isoform X1 [K08845; EC 2.7.11.1]
  RELB (139320955): (RefSeq) transcription factor RelB [K09253]
  RASGRF2 (139311369): Ras-specific guanine nucleotide-releasing factor 2 [K12326]
  RASGRP2 (139322444): RAS guanyl-releasing protein 2 [K12361]
  RASGRP3 (139321423): RAS guanyl-releasing protein 3 [K12362]
  RASGRP4 (139320830): RAS guanyl-releasing protein 4 [K12363]
  TGFB1 (139321025): transforming growth factor beta-1 [K13375]
  TGFB2 (139320649): transforming growth factor beta-2 [K13376]
  TGFB3 (139314974): transforming growth factor beta-3 [K13377]
  IGF2 (139309133): insulin-like growth factor 2 [K13769]
  139307939: cytosolic phospholipase A2 epsilon-like [K16342; EC 3.1.1.4]
  139307941: cytosolic phospholipase A2 beta-like [K16342; EC 3.1.1.4]
  RPS6KA4 (139322341): (RefSeq) ribosomal protein S6 kinase alpha-4 [K16510; EC 2.7.11.1]
  PGF (139308034): placenta growth factor [K16859]
  NFATC3 (139323419): (RefSeq) nuclear factor of activated T-cells, cytoplasmic 3 [K17333]
  139326877: nuclear factor of activated T-cells, cytoplasmic 3-like [K17333]
  PDGFB (139319625): platelet-derived growth factor subunit B [K17386]
  MAP3K21 (139321911): (RefSeq) mitogen-activated protein kinase kinase kinase 21 [K17534; EC 2.7.11.25]
  PTPN5 (139327573): tyrosine-protein phosphatase non-receptor type 5 [K18018; EC 3.1.3.48]
  PTPN7 (139314306): tyrosine-protein phosphatase non-receptor type 7 [K18019; EC 3.1.3.48]
  FGF1 (139309734): fibroblast growth factor 1 [K18496]
  FGF2 (139320071): fibroblast growth factor 2 [K18497]
  PRKCB (139325330): (RefSeq) protein kinase C beta type isoform X1 [K19662; EC 2.7.11.13]
  DUSP10 (139308674): dual specificity protein phosphatase 10 [K20216; EC 3.1.3.16, 3.1.3.48]
  139322398: dual specificity protein phosphatase 10 [K20216; EC 3.1.3.16, 3.1.3.48]
  DUSP1 (139312511): dual specificity protein phosphatase 1 [K21278; EC 3.1.3.16, 3.1.3.48]
  DUSP6 (139319275): dual specificity protein phosphatase 6 [K21946; EC 3.1.3.16, 3.1.3.48]
  FGF23 (139319571): fibroblast growth factor 23 [K22428]
  FGF19 (139327672): fibroblast growth factor 19 [K22603]
  NRTN (139308409): neurturin [K25414]
  ARTN (139315066): artemin [K25415]

This pathway is MAPK signaling pathway - Pituophis catenifer annectens (San Diego gophersnake).
KEGG pathway pcae04010
Class: Environmental Information Processing > Signal transduction
